Membrane Lipid Metabolism in Buchnera aphidicola Aphis glycines BAg
Subsystem of EMBL GEMs Buchnera aphidicola Aphis glycines BAg, a genome-scale metabolic model of Buchnera aphidicola Aphis glycines BAg. It holds 9 reactions and 6 genes.
The model file names no subsystems; reactions are grouped by the subsystem or pathway that their identifiers have in BiGG, VMH, KEGG or MetaCyc, so a group may be only a fragment of its pathway.

- Acetyl-CoA + Hexanoyl-CoA (n-C6:0CoA) <=> 3-Oxooctanoyl-CoA + CoA in the cytosol. Acetyl-CoA C-acyltransferase (hexanoyl-CoA) (r) (EC 2.3.1.9), no gene assigned.
- Acetyl-CoA + ATP + Bicarbonate => ADP + H+ + Malonyl-CoA + Phosphate in the cytosol. Acetyl-CoA carboxylase (EC 6.4.1.2), no gene assigned.
- Acyl carrier protein + Malonyl-CoA <=> CoA + Malonyl-[acyl-carrier protein] in the cytosol. Malonyl-CoA-ACP transacylase (EC 2.3.1.86), encoded by WP_053940299.1 or (WP_053940299.1 and WP_053940300.1).
- Acetoacetyl-ACP + 14 H+ + 4 Malonyl-[acyl-carrier protein] + 10 NADPH => 4 Acyl carrier protein + 4 CO2 + Dodecanoyl-ACP (n-C12:0ACP) + 5 H2O + 10 NADP+ in the cytosol. Fatty acid biosynthesis (n-C12:0), encoded by WP_053940072.1 and WP_053940534.1 and WP_053940538.1 and WP_082249197.1.
- Dodecanoyl-ACP (n-C12:0ACP) + 2 H+ + Malonyl-[acyl-carrier protein] + NADPH => (R)-3-Hydroxytetradecanoyl-[acyl-carrier protein] + Acyl carrier protein + CO2 + NADP+ in the cytosol. 3-hydroxy-myristoyl-ACP synthesis, encoded by WP_053940072.1 and WP_053940538.1.
- Acetoacetyl-ACP + 17 H+ + 5 Malonyl-[acyl-carrier protein] + 12 NADPH => 5 Acyl carrier protein + 5 CO2 + 6 H2O + Myristoyl-ACP (n-C14:0ACP) + 12 NADP+ in the cytosol. Fatty acid biosynthesis (n-C14:0), encoded by WP_053940072.1 and WP_053940534.1 and WP_053940538.1 and WP_082249197.1.
- Acetoacetyl-ACP + 20 H+ + 6 Malonyl-[acyl-carrier protein] + 14 NADPH => 6 Acyl carrier protein + 6 CO2 + 7 H2O + 14 NADP+ + Palmitoyl-ACP (n-C16:0ACP) in the cytosol. Fatty acid biosynthesis (n-C16:0), encoded by WP_053940072.1 and WP_053940534.1 and WP_053940538.1 and WP_082249197.1.
- Acetyl-ACP + H+ + Malonyl-[acyl-carrier protein] => Acyl carrier protein + Acetoacetyl-ACP + CO2 in the cytosol. Beta-ketoacyl-ACP synthase (EC 2.3.1.86), encoded by WP_053940072.1.
- H+ + Malonyl-[acyl-carrier protein] => Acetyl-ACP + CO2 in the cytosol. Malonyl-ACP decarboxylase (EC 4.1.1.87), encoded by WP_053940072.1.

Genes: WP_053940072.1, WP_053940534.1, WP_053940538.1, WP_082249197.1, WP_053940299.1, WP_053940300.1